Nicotine biosynthesis in Mikania micrantha

Class: Alkaloid biosynthesis. Proteins placed by automatic annotation (unreviewed entries).

Member: nicotinate-nucleotide diphosphorylase (carboxylating) (EC 2.4.2.19). Genes: E3N88_42902 (A0A5N6LGK2), E3N88_38553 (A0A5N6LUB1)
  nicotinate beta-D-ribonucleotide + CO2 + diphosphate = quinolinate + 5-phospho-alpha-D-ribose 1-diphosphate + 2 H(+) [RHEA:12733]
